Thiamine metabolism - Candidatus Wolbachia massiliensis
KEGG pathway wms00730
Organism: Candidatus Wolbachia massiliensis (Prokaryotes > Bacteria > Alphaproteobacteria > Wolbachia)
The steps and any description are KEGG's general ones. This genome's genes are matched to them by orthology.
Only part of this genome's gene assignments is listed here.
Class: Metabolism > Metabolism of cofactors and vitamins

[Reactions]
Thiamine => Thiamin diphosphate. ATP + Thiamine <=> AMP + Thiamin diphosphate (R00619, EC 2.7.6.2). Catalysed by thiamine pyrophosphokinase: ID128_04425.
Thiamine => 4-Amino-5-hydroxymethyl-2-methylpyrimidine + 5-(2-Hydroxyethyl)-4-methylthiazole. Thiamine + H2O <=> 4-Amino-5-hydroxymethyl-2-methylpyrimidine + 5-(2-Hydroxyethyl)-4-methylthiazole + H+ (R02133, EC 3.5.99.2). Catalysed by thiaminase (transcriptional activator TenA): ID128_04100.
4-Amino-5-aminomethyl-2-methylpyrimidine => 4-Amino-5-hydroxymethyl-2-methylpyrimidine. 4-Amino-5-aminomethyl-2-methylpyrimidine + H2O <=> 4-Amino-5-hydroxymethyl-2-methylpyrimidine + Ammonia (R09993, EC 3.5.99.2). Catalysed by thiaminase (transcriptional activator TenA): ID128_04100.
